NAD(+) biosynthesis in Pichia membranifaciens NRRL Y-2026

Class: Cofactor biosynthesis. Proteins placed by automatic annotation (unreviewed entries).

Sub-pathway: nicotinate D-ribonucleotide from nicotinate
Step 1 of 1: nicotinate phosphoribosyltransferase (EC 6.3.4.21). Genes: PICMEDRAFT_29922 (A0A1E3NT76)
  5-phospho-alpha-D-ribose 1-diphosphate + nicotinate + ATP + H2O = nicotinate beta-D-ribonucleotide + ADP + phosphate + diphosphate [RHEA:36163]

Sub-pathway: quinolinate from L-kynurenine
Step 1 of 3: kynurenine 3-monooxygenase (EC 1.14.13.9). Genes: BNA4 (PICMEDRAFT_14532, A0A1E3NSG2)
  L-kynurenine + NADPH + O2 + H(+) = 3-hydroxy-L-kynurenine + NADP(+) + H2O [RHEA:20545]
Step 2 of 3: kynureninase (EC 3.7.1.3). Genes: BNA5 (PICMEDRAFT_73769, A0A1E3NFQ6)
  L-kynurenine + H2O = anthranilate + L-alanine + H(+) [RHEA:16813]
  3-hydroxy-L-kynurenine + H2O = 3-hydroxyanthranilate + L-alanine + H(+) [RHEA:25143]
Step 3 of 3: 3-hydroxyanthranilate 3,4-dioxygenase (EC 1.13.11.6). Genes: BNA1 (PICMEDRAFT_17070, A0A1E3NI54)
  3-hydroxyanthranilate + O2 = (2Z,4Z)-2-amino-3-carboxymuconate 6-semialdehyde [RHEA:17953]

Sub-pathway: nicotinate D-ribonucleotide from quinolinate
Step 1 of 1: nicotinate-nucleotide diphosphorylase (carboxylating) (EC 2.4.2.19). Genes: PICMEDRAFT_37615 (A0A1E3NDL7)
  nicotinate beta-D-ribonucleotide + CO2 + diphosphate = quinolinate + 5-phospho-alpha-D-ribose 1-diphosphate + 2 H(+) [RHEA:12733]

Sub-pathway: deamido-NAD(+) from nicotinate D-ribonucleotide
Step 1 of 1: nicotinate-nucleotide adenylyltransferase (EC 2.7.7.18); nicotinamide-nucleotide adenylyltransferase (EC 2.7.7.1). Genes: PICMEDRAFT_78084 (A0A1E3NHI7)
  nicotinate beta-D-ribonucleotide + ATP + H(+) = deamido-NAD(+) + diphosphate [RHEA:22860]
  beta-nicotinamide D-ribonucleotide + ATP + H(+) = diphosphate + NAD(+) [RHEA:21360]

Sub-pathway: NAD(+) from deamido-NAD(+) (L-Gln route)
Step 1 of 1: NAD(+) synthase (glutamine-hydrolyzing) (EC 6.3.5.1). Genes: PICMEDRAFT_70311 (A0A1E3NRJ7)
  deamido-NAD(+) + L-glutamine + ATP + H2O = L-glutamate + AMP + diphosphate + NAD(+) + H(+) [RHEA:24384]
